Organism: Flagellimonas hadalis. Proteins placed by automatic annotation (unreviewed entries).

Sub-pathway: heme A from heme O
Step 1 of 1: heme a synthase (EC 1.17.99.9). Genes: ctaA (FOT42_012200, A0A5N5J1X1)
  Fe(II)-heme o + 2 A + H2O = Fe(II)-heme a + 2 AH2 [RHEA:63388]

Pathway: heme A biosynthesis (porphyrin-containing compound metabolism) in Flagellimonas hadalis.
